Fatty acid biosynthesis in Bordetella avium 197N

Class: Lipid metabolism. Proteins placed by automatic annotation (unreviewed entries).

Member: enoyl-[acyl-carrier-protein] reductase (NADH) (EC 1.3.1.9). Genes: fabI (BAV2938, Q2KV51), fabI (BAV0867, Q2KW62)
  a 2,3-saturated acyl-[ACP] + NAD(+) = a (2E)-enoyl-[ACP] + NADH + H(+) [RHEA:10240]
Member: 3-oxoacyl-[acyl-carrier-protein] reductase (EC 1.1.1.100). Genes: fabG (BAV1121, Q2KW24)
  a (3R)-hydroxyacyl-[ACP] + NADP(+) = a 3-oxoacyl-[ACP] + NADPH + H(+) [RHEA:17397]
Other members. Genes: accB (BAV3300, Q2KTV0), fabE (BAV2997, Q2KUV6), fabF (BAV1123, Q2KW21)
